MapMan bin: External stimuli response > symbiont > symbiosis signalling pathway > LysM receptor kinase (NFR5/NFP)
Species: Oropetium thomaeum
Database: MapMan bin assignment (PLAZA 5.0)
Identifier: 26.10.1.2
Parent bin: External stimuli response > symbiont > symbiosis signalling pathway

Genes assigned to this bin (1):
- Ot_Chr4_g00574
